Lipoprotein biosynthesis (signal peptide cleavage) in Micromonospora avicenniae

Class: Protein modification. Proteins placed by automatic annotation (unreviewed entries).

Other members. Genes: lspA (SAMN05444858_102261, A0A1N6SGT5)
